MSH2
Organism: Homo sapiens

Predicted complexes listed under this subunit:
- MSH2, RECQL [hu.MAP]
- MSH2, SUCLG2 [hu.MAP3]
- FEN1, MSH2, RECQL [hu.MAP]
- RAB29, MSH2, MAIP1 [hu.MAP3]
- GMFG, MSH2, GMFB, VAT1 [hu.MAP3]
- RFC1, MLH1, MSH2, MRE11, BLM, ATM, RAD50, FANCD2 [Compleat, NetworkBlast]
- RFC1, MLH1, MSH2, MRE11, BLM, ATM, ATR, RAD50, TXN2, FANCD2 [Compleat, NetworkBlast]
- EIF5B, UBR5, EEF1B2, VARS1, EEF1G, EEF1D, MSH2, CARS1, EEF1A1, EEF1A2, KTN1, PBDC1 [hu.MAP2]
- OPA1, GCAT, RO60, KLRC1, ACSL1, MSH2, NAMPT, PEX3, BDH1, ATM, FASTKD3, ARL13B, FASTKD1, EARS2, LPCAT4, HEATR6, CYP20A1, SLC25A29, SLC25A40, COQ8B, RUSF1, SIRAL1, TFB2M, ITM2C, PISD, MAN1B1, SPG7 [hu.MAP3]